# Riboflavin metabolism - Streptomyces reticuli
KEGG pathway srw00740
Organism: Streptomyces reticuli (Prokaryotes > Bacteria > Actinomycetota > Streptomyces)
The steps and any description are KEGG's general ones. This genome's genes are matched to them by orthology.
Class: Metabolism > Metabolism of cofactors and vitamins

Riboflavin biosynthesis, plants and bacteria, GTP => riboflavin/FMN/FAD (module M00125, partly present)
(1) GTP => 2,5-Diamino-6-(5-phospho-D-ribosylamino)pyrimidin-4(3H)-one. GTP + 4 H2O <=> Formate + 2,5-Diamino-6-(5-phospho-D-ribosylamino)pyrimidin-4(3H)-one + 2 Orthophosphate (R00425, EC 3.5.4.25). Catalysed by GTP cyclohydrolase II: ribA (TUE45_03626), ribBA_2 (TUE45_07191); 3,4-dihydroxy 2-butanone 4-phosphate synthase / GTP cyclohydrolase II: ribBA_1 (TUE45_01858).
(2) 2,5-Diamino-6-(5-phospho-D-ribosylamino)pyrimidin-4(3H)-one => 5-Amino-6-(5'-phosphoribosylamino)uracil. Reaction R03459. No gene is listed for this step.
(3) 5-Amino-6-(5'-phosphoribosylamino)uracil => 5-Amino-6-(5'-phospho-D-ribitylamino)uracil. Reaction R03458. No gene is listed for this step.
(4) 5-Amino-6-(5'-phospho-D-ribitylamino)uracil => 5-Amino-6-(1-D-ribitylamino)uracil. 5-Amino-6-(5'-phospho-D-ribitylamino)uracil + H2O <=> 5-Amino-6-(1-D-ribitylamino)uracil + Orthophosphate (R07280, EC 3.1.3.104). Catalysed by FMN hydrolase / 5-amino-6-(5-phospho-D-ribitylamino)uracil phosphatase: TUE45_00029.
(5) New starting compound: D-Ribulose 5-phosphate => L-3,4-Dihydroxybutan-2-one 4-phosphate. D-Ribulose 5-phosphate <=> L-3,4-Dihydroxybutan-2-one 4-phosphate + Formate (R07281, EC 4.1.99.12). Catalysed by 3,4-dihydroxy 2-butanone 4-phosphate synthase / GTP cyclohydrolase II: ribBA_1.
(6) 5-Amino-6-(1-D-ribitylamino)uracil + L-3,4-Dihydroxybutan-2-one 4-phosphate => 6,7-Dimethyl-8-(D-ribityl)lumazine. 5-Amino-6-(1-D-ribitylamino)uracil + L-3,4-Dihydroxybutan-2-one 4-phosphate <=> 6,7-Dimethyl-8-(D-ribityl)lumazine + 2 H2O + Orthophosphate (R04457, EC 2.5.1.78). Catalysed by 6,7-dimethyl-8-ribityllumazine synthase: ribH (TUE45_01857).
(7) 6,7-Dimethyl-8-(D-ribityl)lumazine => Riboflavin. 2 6,7-Dimethyl-8-(D-ribityl)lumazine <=> Riboflavin + 5-Amino-6-(1-D-ribitylamino)uracil (R00066, EC 2.5.1.9). Catalysed by riboflavin synthase: ribE (TUE45_01860).
(8) Riboflavin => FMN. ATP + Riboflavin <=> ADP + FMN (R00549, EC 2.7.1.26). Catalysed by riboflavin kinase / FMN adenylyltransferase: ribF (TUE45_06210).
(9) FMN => FAD. ATP + FMN <=> Diphosphate + FAD (R00161, EC 2.7.7.2). Catalysed by riboflavin kinase / FMN adenylyltransferase: ribF.

Further reactions
* FMN => Riboflavin. FMN + H2O <=> Riboflavin + Orthophosphate (R00548, EC 3.1.3.102). Catalysed by FMN hydrolase / 5-amino-6-(5-phospho-D-ribitylamino)uracil phosphatase: TUE45_00029.
* Dimethylallyl phosphate + Reduced FMN => Prenylated FMNH2. Dimethylallyl phosphate + Reduced FMN <=> Prenylated FMNH2 + Orthophosphate (R11225, EC 2.5.1.129). Catalysed by flavin prenyltransferase: TUE45_05081.
* FMN => Reduced FMN. Reduced FMN + NADP+ <=> FMN + NADPH + H+ (R05706, EC 1.5.1.38). Catalysed by FMN reductase: TUE45_05016.
